# Cell cycle organisation > mitosis and meiosis > meiotic recombination > DNA strand exchange > RPA presynaptic filament assembly factor complex > component RPA2

Organism: Selaginella moellendorffii
Source: MapMan bin assignment (PLAZA 5.0)

Genes assigned to this bin (1):
- SMO340G0235

Identifier: 13.3.5.4.4.2
Parent bin: Cell cycle organisation > mitosis and meiosis > meiotic recombination > DNA strand exchange > RPA presynaptic filament assembly factor complex
